Organism: Glaucomycena venus. Proteins placed by automatic annotation (unreviewed entries).

Sub-pathway: succinate from succinyl-CoA (ligase route)
Step 1 of 1: succinate--CoA ligase (ADP-forming) (EC 6.2.1.5). Genes: MVEN_01549100 (A0A8H6XVG6), MVEN_01911500 (A0A8H7CJF8)
  succinate + ATP + CoA = succinyl-CoA + ADP + phosphate [RHEA:17661]

Sub-pathway: fumarate from succinate (eukaryal route)
Step 1 of 1: succinate dehydrogenase (EC 1.3.5.1). Genes: MVEN_02061500 (A0A8H6XD98), MVEN_01153600 (A0A8H6Y0Q8), MVEN_01008500 (A0A8H6YEV3)
  a quinone + succinate = fumarate + a quinol [RHEA:40523]

Pathway: tricarboxylic acid cycle (carbohydrate metabolism) in Glaucomycena venus.
